Lipoic acid metabolism - Proteiniphilum saccharofermentans
KEGG pathway psac00785
Organism: Proteiniphilum saccharofermentans (Prokaryotes > Bacteria > Bacteroidota > Proteiniphilum)
The steps and any description are KEGG's general ones. This genome's genes are matched to them by orthology.
Class: Metabolism > Metabolism of cofactors and vitamins

Pyruvate oxidation, pyruvate => acetyl-CoA (module M00307, complete in this genome):
1) Pyruvate + Thiamin diphosphate => 2-(alpha-Hydroxyethyl)thiamine diphosphate. Pyruvate + Thiamin diphosphate <=> 2-(alpha-Hydroxyethyl)thiamine diphosphate + CO2 (R00014, EC 1.2.4.1). Catalysed by pyruvate dehydrogenase E1 component subunit alpha: pdhA (PSM36_1040), acoA (PSM36_2448); pyruvate dehydrogenase E1 component subunit beta: pdhB (PSM36_1041), PSM36_2447.
2) 2-(alpha-Hydroxyethyl)thiamine diphosphate + Enzyme N6-(lipoyl)lysine <=> [Dihydrolipoyllysine-residue acetyltransferase] S-acetyldihydrolipoyllysine + Thiamin diphosphate (R03270, EC 1.2.4.1). Catalysed by pyruvate dehydrogenase E1 component subunit alpha: pdhA, acoA; pyruvate dehydrogenase E1 component subunit beta: pdhB, PSM36_2447.
3) [Dihydrolipoyllysine-residue acetyltransferase] S-acetyldihydrolipoyllysine => Acetyl-CoA + Enzyme N6-(dihydrolipoyl)lysine. Acetyl-CoA + Enzyme N6-(dihydrolipoyl)lysine <=> CoA + [Dihydrolipoyllysine-residue acetyltransferase] S-acetyldihydrolipoyllysine (R02569, EC 2.3.1.12). Catalysed by pyruvate dehydrogenase E2 component (dihydrolipoyllysine-residue acetyltransferase): PSM36_1042, PSM36_2185, acoC (PSM36_2446).
* Alternative to steps 1-3: Pyruvate => Acetyl-CoA. Pyruvate + CoA + NAD+ <=> Acetyl-CoA + CO2 + NADH + H+ (R00209, EC 1.2.1.104). Catalysed by pyruvate dehydrogenase E1 component subunit alpha: pdhA, acoA; pyruvate dehydrogenase E1 component subunit beta: pdhB, PSM36_2447; dihydrolipoyl dehydrogenase: PSM36_2183, PSM36_2445; pyruvate dehydrogenase E2 component (dihydrolipoyllysine-residue acetyltransferase): PSM36_1042, PSM36_2185, acoC. Alternatively: 2 Reduced ferredoxin + Acetyl-CoA + CO2 + 2 H+ <=> 2 Oxidized ferredoxin + Pyruvate + CoA (R01196, EC 1.2.7.1). Catalysed by pyruvate-ferredoxin/flavodoxin oxidoreductase: nifJ (PSM36_0571). Alternatively: Pyruvate + CoA + Oxidized flavodoxin <=> Acetyl-CoA + CO2 + Reduced flavodoxin (R10866, EC 1.2.8.1). Catalysed by pyruvate-ferredoxin/flavodoxin oxidoreductase: nifJ.
4) Enzyme N6-(dihydrolipoyl)lysine <=> Enzyme N6-(lipoyl)lysine. Enzyme N6-(dihydrolipoyl)lysine + NAD+ <=> Enzyme N6-(lipoyl)lysine + NADH + H+ (R07618, EC 1.8.1.4). Catalysed by dihydrolipoyl dehydrogenase: PSM36_2183, PSM36_2445.

Lipoic acid biosynthesis, plants and bacteria, octanoyl-ACP => dihydrolipoyl-E2/H (module M00881, complete in this genome):
1) Octanoyl-[acp] => [Lipoyl-carrier protein E2]-N6-octanoyl-L-lysine. Octanoyl-[acp] + Lipoyl-carrier protein E2 <=> [Lipoyl-carrier protein E2]-N6-octanoyl-L-lysine + Acyl-carrier protein (R12427, EC 2.3.1.181). Catalysed by lipoyl(octanoyl) transferase: lipB (PSM36_3337).
2) [Lipoyl-carrier protein E2]-N6-octanoyl-L-lysine => Enzyme N6-(dihydrolipoyl)lysine. [Lipoyl-carrier protein E2]-N6-octanoyl-L-lysine + [Fe-S] cluster scaffold protein carrying a [4Fe-4S]2+ cluster + 2 S-Adenosyl-L-methionine + 2 Reduced [2Fe-2S] ferredoxin + 8 H+ <=> Enzyme N6-(dihydrolipoyl)lysine + [Fe-S] cluster scaffold protein + 2 Hydrogen sulfide + 4 Fe2+ + 2 L-Methionine + 2 5'-Deoxyadenosine + 2 Oxidized [2Fe-2S] ferredoxin (R12423, EC 2.8.1.8). Catalysed by lipoyl synthase: lipA (PSM36_3336).
3) From the substrate of step 1: Octanoyl-[acp] => [Glycine cleavage system H]-N6-octanoyl-L-lysine. Octanoyl-[acp] + Glycine cleavage system H <=> [Glycine cleavage system H]-N6-octanoyl-L-lysine + Acyl-carrier protein (R12428, EC 2.3.1.181). Catalysed by lipoyl(octanoyl) transferase: lipB.
4) [Glycine cleavage system H]-N6-octanoyl-L-lysine => Dihydrolipoylprotein. [Glycine cleavage system H]-N6-octanoyl-L-lysine + [Fe-S] cluster scaffold protein carrying a [4Fe-4S]2+ cluster + 2 S-Adenosyl-L-methionine + 2 Reduced [2Fe-2S] ferredoxin + 8 H+ <=> Dihydrolipoylprotein + [Fe-S] cluster scaffold protein + 2 Hydrogen sulfide + 4 Fe2+ + 2 L-Methionine + 2 5'-Deoxyadenosine + 2 Oxidized [2Fe-2S] ferredoxin (R12424, EC 2.8.1.8). Catalysed by lipoyl synthase: lipA.

Glycine cleavage system (module M00621, complete in this genome):
1) Glycine + Lipoylprotein <=> [Protein]-S8-aminomethyldihydrolipoyllysine + CO2 (R03425, EC 1.4.4.2). Catalysed by glycine cleavage system P protein (glycine dehydrogenase): gcvP (PSM36_1881).
2) [Protein]-S8-aminomethyldihydrolipoyllysine + Tetrahydrofolate <=> Dihydrolipoylprotein + 5,10-Methylenetetrahydrofolate + Ammonia (R04125, EC 2.1.2.10). Catalysed by glycine cleavage system T protein (aminomethyltransferase): gcvT (PSM36_1019).
3) Dihydrolipoylprotein <=> Lipoylprotein. Dihydrolipoylprotein + NAD+ <=> Lipoylprotein + NADH + H+ (R03815, EC 1.8.1.4). Catalysed by dihydrolipoyl dehydrogenase: PSM36_2183, PSM36_2445.
4) From the substrate of step 2: Glycine + Tetrahydrofolate => Ammonia + 5,10-Methylenetetrahydrofolate. Glycine + Tetrahydrofolate + NAD+ <=> 5,10-Methylenetetrahydrofolate + Ammonia + CO2 + NADH + H+ (R01221, EC 1.4.1.27). Catalysed by glycine cleavage system P protein (glycine dehydrogenase): gcvP; dihydrolipoyl dehydrogenase: PSM36_2183, PSM36_2445; glycine cleavage system T protein (aminomethyltransferase): gcvT; glycine cleavage system H protein: PSM36_2001.

Further reactions:
* 2-Oxoglutarate + Thiamin diphosphate => 3-Carboxy-1-hydroxypropyl-ThPP. 2-Oxoglutarate + Thiamin diphosphate <=> 3-Carboxy-1-hydroxypropyl-ThPP + CO2 (R00621, EC 1.2.4.2). Catalysed by 2-oxoglutarate dehydrogenase E1 component: odhA (PSM36_2995).
* 3-Carboxy-1-hydroxypropyl-ThPP + Enzyme N6-(lipoyl)lysine <=> [Dihydrolipoyllysine-residue succinyltransferase] S-succinyldihydrolipoyllysine + Thiamin diphosphate (R03316, EC 1.2.4.2). Catalysed by 2-oxoglutarate dehydrogenase E1 component: odhA.
* Links Thiamin diphosphate + 3-Methyl-2-oxobutanoic acid and 2-Methyl-1-hydroxypropyl-ThPP. 3-Methyl-2-oxobutanoic acid + Thiamin diphosphate <=> 2-Methyl-1-hydroxypropyl-ThPP + CO2 (R07599, EC 1.2.4.4). Catalysed by 2-oxoisovalerate dehydrogenase E1 component: PSM36_2182.
* Links 2-Methyl-1-hydroxypropyl-ThPP + Enzyme N6-(lipoyl)lysine and Thiamin diphosphate + [Dihydrolipoyllysine-residue (2-methylpropanoyl)transferase] S-(2-methylpropanoyl)dihydrolipoyllysine. 2-Methyl-1-hydroxypropyl-ThPP + Enzyme N6-(lipoyl)lysine <=> [Dihydrolipoyllysine-residue (2-methylpropanoyl)transferase] S-(2-methylpropanoyl)dihydrolipoyllysine + Thiamin diphosphate (R07600, EC 1.2.4.4). Catalysed by 2-oxoisovalerate dehydrogenase E1 component: PSM36_2182.
* Links Thiamin diphosphate + 4-Methyl-2-oxopentanoate and 3-Methyl-1-hydroxybutyl-ThPP. 4-Methyl-2-oxopentanoate + Thiamin diphosphate <=> 3-Methyl-1-hydroxybutyl-ThPP + CO2 (R07601, EC 1.2.4.4). Catalysed by 2-oxoisovalerate dehydrogenase E1 component: PSM36_2182.
* Links 3-Methyl-1-hydroxybutyl-ThPP + Enzyme N6-(lipoyl)lysine and Thiamin diphosphate + [Dihydrolipoyllysine-residue (2-methylpropanoyl)transferase] S-(3-methylbutanoyl)dihydrolipoyllysine. 3-Methyl-1-hydroxybutyl-ThPP + Enzyme N6-(lipoyl)lysine <=> [Dihydrolipoyllysine-residue (2-methylpropanoyl)transferase] S-(3-methylbutanoyl)dihydrolipoyllysine + Thiamin diphosphate (R07602, EC 1.2.4.4). Catalysed by 2-oxoisovalerate dehydrogenase E1 component: PSM36_2182.
* Links Thiamin diphosphate + (S)-3-Methyl-2-oxopentanoic acid and 2-Methyl-1-hydroxybutyl-ThPP. (S)-3-Methyl-2-oxopentanoic acid + Thiamin diphosphate <=> 2-Methyl-1-hydroxybutyl-ThPP + CO2 (R07603, EC 1.2.4.4). Catalysed by 2-oxoisovalerate dehydrogenase E1 component: PSM36_2182.
* Links 2-Methyl-1-hydroxybutyl-ThPP + Enzyme N6-(lipoyl)lysine and Thiamin diphosphate + [Dihydrolipoyllysine-residue (2-methylpropanoyl)transferase] S-(2-methylbutanoyl)dihydrolipoyllysine. 2-Methyl-1-hydroxybutyl-ThPP + Enzyme N6-(lipoyl)lysine <=> [Dihydrolipoyllysine-residue (2-methylpropanoyl)transferase] S-(2-methylbutanoyl)dihydrolipoyllysine + Thiamin diphosphate (R07604, EC 1.2.4.4). Catalysed by 2-oxoisovalerate dehydrogenase E1 component: PSM36_2182.
* [Dihydrolipoyllysine-residue succinyltransferase] S-glutaryldihydrolipoyllysine => Enzyme N6-(dihydrolipoyl)lysine + Glutaryl-CoA. Glutaryl-CoA + Enzyme N6-(dihydrolipoyl)lysine <=> CoA + [Dihydrolipoyllysine-residue succinyltransferase] S-glutaryldihydrolipoyllysine (R02571, EC 2.3.1.61). Catalysed by 2-oxoglutarate dehydrogenase E2 component (dihydrolipoamide succinyltransferase): PSM36_2994.
* [Dihydrolipoyllysine-residue succinyltransferase] S-succinyldihydrolipoyllysine => Succinyl-CoA + Enzyme N6-(dihydrolipoyl)lysine. Succinyl-CoA + Enzyme N6-(dihydrolipoyl)lysine <=> CoA + [Dihydrolipoyllysine-residue succinyltransferase] S-succinyldihydrolipoyllysine (R02570, EC 2.3.1.61). Catalysed by 2-oxoglutarate dehydrogenase E2 component (dihydrolipoamide succinyltransferase): PSM36_2994.
* (R)-Lipoate => Lipoyl-AMP. ATP + (R)-Lipoate <=> Diphosphate + Lipoyl-AMP (R07770, EC 6.3.1.20). Catalysed by lipoate---protein ligase: PSM36_2160, PSM36_2444.
* Octanoic acid => [Lipoyl-carrier protein E2]-N6-octanoyl-L-lysine. ATP + Octanoic acid + Lipoyl-carrier protein E2 <=> [Lipoyl-carrier protein E2]-N6-octanoyl-L-lysine + AMP + Diphosphate (R12429, EC 6.3.1.20). Catalysed by lipoate---protein ligase: PSM36_2160, PSM36_2444.
* (R)-Lipoate => Lipoylprotein. ATP + (R)-Lipoate + Glycine cleavage system H <=> Lipoylprotein + AMP + Diphosphate (R12433, EC 6.3.1.20). Catalysed by lipoate---protein ligase: PSM36_2160, PSM36_2444.
* Dihydrolipoate => Dihydrolipoyl-AMP. ATP + Dihydrolipoate <=> Dihydrolipoyl-AMP + Diphosphate (R12434). Catalysed by lipoate---protein ligase: PSM36_2160, PSM36_2444.
* (R)-Lipoate => Enzyme N6-(lipoyl)lysine. ATP + (R)-Lipoate + Lipoyl-carrier protein E2 <=> Enzyme N6-(lipoyl)lysine + AMP + Diphosphate (R12449, EC 6.3.1.20). Catalysed by lipoate---protein ligase: PSM36_2160, PSM36_2444.

Modules complete in this genome:
* Glycine cleavage system (M00621)
* Pyruvate oxidation, pyruvate => acetyl-CoA (M00307)
* Lipoic acid biosynthesis, plants and bacteria, octanoyl-ACP => dihydrolipoyl-E2/H (M00881)
